XMP biosynthesis via de novo pathway in Taibaiella chishuiensis

Class: Purine metabolism. Proteins placed by automatic annotation (unreviewed entries).

Sub-pathway: XMP from IMP
Step 1 of 1: IMP dehydrogenase (EC 1.1.1.205). Genes: guaB (B0I18_10672, A0A2P8D1I1)
  IMP + NAD(+) + H2O = XMP + NADH + H(+) [RHEA:11708]
